Organism: Lentzea albida. Proteins placed by automatic annotation (unreviewed entries).

Sub-pathway: IMP from hypoxanthine
Step 1 of 1: hypoxanthine phosphoribosyltransferase (EC 2.4.2.8). Genes: SAMN04488000_101334 (A0A1H9AYY6)
  IMP + diphosphate = hypoxanthine + 5-phospho-alpha-D-ribose 1-diphosphate [RHEA:17973]
  GMP + diphosphate = guanine + 5-phospho-alpha-D-ribose 1-diphosphate [RHEA:25424]

Pathway: IMP biosynthesis via salvage pathway (purine metabolism) in Lentzea albida.
